MapMan bin: Protein modification > phosphorylation > protein serine/threonine phosphatase superfamily > PPP Fe-Zn-dependent phosphatase families > PP1-class phosphatase
Species: Calamus simplicifolius
Database: MapMan bin assignment (PLAZA 5.0)
Identifier: 18.4.25.1.1
Parent bin: Protein modification > phosphorylation > protein serine/threonine phosphatase superfamily > PPP Fe-Zn-dependent phosphatase families

Genes assigned to this bin (12):
CALSI_Maker00011115 CALSI_Maker00012599 CALSI_Maker00010417 CALSI_Maker00048992 CALSI_Maker00039960 CALSI_Maker00006483 CALSI_Maker00032296 CALSI_Maker00011713 CALSI_Maker00019378 CALSI_Maker00034678 CALSI_Maker00028043 CALSI_Maker00010028
